PlantSEED subsystem: Reductants

Organism: Spirodela polyrhiza. PlantSEED functional roles with their genes and reactions; genes were assigned by protein similarity to curated Arabidopsis enzymes.

Glutathione reductase (EC 1.8.1.7)
  genes: Spipo9G0000900
  NADP + 2 GSH <=> NADPH + H+ + Oxidized glutathione
Ferredoxin-NADP(+) reductase (EC 1.18.1.2)
  genes: Spipo7G0036300, Spipo29G0019000
  NADP + H+ + 2 Reduced-ferredoxins <=> NADPH + 2 Oxidized-ferredoxins
Thioredoxin reductase (EC 1.8.1.9)
  genes: Spipo22G0002100, Spipo10G0017100, Spipo12G0040300
  NADP + Red-Thioredoxin <=> NADPH + H+ + Ox-Thioredoxin

Class: Energy; Other

MetaCyc pathways covered: photosynthesis light reactions; glutathione-peroxide redox reactions; thioredoxin pathway